Pathway: FoxO signaling pathway - Crocuta crocuta (spotted hyena)
KEGG pathway ccru04068
Organism: Crocuta crocuta (spotted hyena) (Eukaryotes > Animals > Mammals > Carnivora)
Projected from a reference pathway through KEGG orthologs, so not all of it need apply to this organism.
Only part of this genome's gene assignments is listed here.
Class: Environmental Information Processing > Signal transduction

Interactions and regulation (reference wiring, genes placed by orthology)
- TGFB1/TGFB2/TGFB3 activates TGFBR1/TGFBR2.
- TGFBR1/TGFBR2 activates SMAD3.
- ADP activates STK11.
- STK11 activates PRKAA2 group (PRKAA2, PRKAA1, PRKAB1, PRKAB2, PRKAG3, PRKAG1, PRKAG2) and FOXO1 group (FOXO1, FOXO3, FOXO4, FOXO6) by phosphorylation.
- PRKAA2 group activates FOXO1 group by phosphorylation.
- AMP activates STK11.
- SMAD4 activates SMAD3.
- MAPK9/MAPK8/MAPK10 activates FOXO1 group by phosphorylation.
- STK4 activates FOXO1 group by phosphorylation.
- NLK inhibits FOXO1 group by phosphorylation.
- IGF1 activates IGF1R.
- IGF1R activates IRS1/IRS4/144227215 [IRS3].
- IRS1/IRS4/144227215 [IRS3] activates PIK3CB group (PIK3CB, PIK3CD, PIK3CA, PIK3R3, PIK3R1, PIK3R2).
- PIK3CB group activates Phosphatidylinositol-3,4,5-trisphosphate.
- Phosphatidylinositol-3,4,5-trisphosphate activates PDPK1.
- PDPK1 activates CHUK/IKBKB, AKT3/AKT2/AKT1 and SGK1/SGK2/SGK3 by phosphorylation.
- SGK1/SGK2/SGK3 inhibits FOXO1 group by phosphorylation.
- AKT3/AKT2/AKT1 activates CHUK/IKBKB by phosphorylation.
- AKT3/AKT2/AKT1 inhibits FOXO1 group by phosphorylation.
- CHUK/IKBKB inhibits FOXO1 group by phosphorylation.
- CHUK/IKBKB inhibits PTEN.
- PTEN inhibits Phosphatidylinositol-3,4,5-trisphosphate by dephosphorylation.
- INS activates INSR.
- INSR activates IRS1/IRS4/144227215 [IRS3].
- HOMER1/HOMER2/HOMER3 indirectly activates PIK3CB group.
- SETD7 inhibits FOXO1 group by methylation.
- IL6 indirectly activates STAT3.
- STAT3 activates FOXO1 group.
- IL10 indirectly activates STAT3.
- AGAP2 indirectly activates PIK3CB group.
- MAPK13 group (MAPK13, MAPK14, MAPK11, MAPK12) activates FOXO1 group by phosphorylation.
- CDK2 inhibits FOXO1 group by phosphorylation.
- PRMT1 activates FOXO1 group by methylation.
- USP7 inhibits FOXO1 group.
- FOXO1 group induces expression of CCNB1/CCNB2/CCNB3, CCND1/CCND2, CDKN2B, CDKN2D, CDKN1A, CDKN1B, PLK1 group (PLK1, PLK2, PLK3, PLK4), GADD45G/GADD45B/GADD45A, FASLG, BCL2L11, TNFSF10, BNIP3, ATG12, GABARAPL1/GABARAP/GABARAPL2, CAT, SOD2, ATM, PCK2/PCK1, G6PC3/G6PC2/G6PC1, IL7R, S1PR4, RAG1/RAG2, FBXO32/FBXO25 and DEPP1.
- EGF activates EGFR.
- EGFR activates GRB2.
- GRB2 activates SOS2/SOS1.
- SOS2/SOS1 activates HRAS/KRAS/NRAS.
- HRAS/KRAS/NRAS activates BRAF/RAF1/ARAF.
- BRAF/RAF1/ARAF activates MAP2K1/MAP2K2 by phosphorylation.
- MAP2K1/MAP2K2 activates MAPK1/MAPK3 by phosphorylation.
- MAPK1/MAPK3 inhibits FOXO1 group by phosphorylation.

Genes
- PIK3CB (144225483): phosphatidylinositol-4,5-bisphosphate 3-kinase catalytic subunit alpha/beta/delta [K00922; EC 2.7.1.153]
- PIK3CD (144231399): phosphatidylinositol-4,5-bisphosphate 3-kinase catalytic subunit alpha/beta/delta [K00922; EC 2.7.1.153]
- PIK3CA (144236923): phosphatidylinositol-4,5-bisphosphate 3-kinase catalytic subunit alpha/beta/delta [K00922; EC 2.7.1.153]
- G6PC3 (144217926): glucose-6-phosphatase [K01084; EC 3.1.3.9]
- G6PC2 (144220760): glucose-6-phosphatase [K01084; EC 3.1.3.9]
- G6PC1 (144244086): glucose-6-phosphatase [K01084; EC 3.1.3.9]
- PTEN (144224311): phosphatidylinositol-3,4,5-trisphosphate 3-phosphatase and dual-specificity protein phosphatase PTEN [K01110; EC 3.1.3.16, 3.1.3.48, 3.1.3.67]
- PCK2 (144236746): phosphoenolpyruvate carboxykinase (GTP) [K01596; EC 4.1.1.32]
- PCK1 (144243243): phosphoenolpyruvate carboxykinase (GTP) [K01596; EC 4.1.1.32]
- CDK2 (144226160): cyclin-dependent kinase 2 [K02206; EC 2.7.11.22]
- PIK3R3 (144221580): phosphoinositide-3-kinase regulatory subunit alpha/beta/delta [K02649]
- PIK3R1 (144239466): phosphoinositide-3-kinase regulatory subunit alpha/beta/delta [K02649]
- PIK3R2 (144242202): phosphoinositide-3-kinase regulatory subunit alpha/beta/delta [K02649]
- HRAS (144239339): GTPase HRas [K02833]
- SOS2 (144229239): son of sevenless [K03099]
- SOS1 (144231699): son of sevenless [K03099]
- CAT (144242520): catalase [K03781; EC 1.11.1.6]
- SKP2 (144231086): F-box and leucine-rich repeat protein 1 (S-phase kinase-associated protein 2) [K03875]
- S1PR4 (144221593): sphingosine 1-phosphate receptor 4 [K04293]
- EGF (144243413): epidermal growth factor [K04357]
- EGFR (144232991): epidermal growth factor receptor [K04361; EC 2.7.10.1]
- GRB2 (144223636): growth factor receptor-bound protein 2 [K04364]
- BRAF (144245731): B-Raf proto-oncogene serine/threonine-protein kinase [K04365; EC 2.7.11.1]
- RAF1 (144221159): RAF proto-oncogene serine/threonine-protein kinase [K04366; EC 2.7.11.1]
- MAP2K1 (144217272): mitogen-activated protein kinase kinase 1 [K04368; EC 2.7.12.2]
- MAP2K2 (144216943): mitogen-activated protein kinase kinase 2 [K04369; EC 2.7.12.2]
- MAPK1 (144216498): mitogen-activated protein kinase 1/3 [K04371; EC 2.7.11.24]
- MAPK3 (144228564): mitogen-activated protein kinase 1/3 [K04371; EC 2.7.11.24]
- TGFBR2 (144228822): TGF-beta receptor type-2 [K04388; EC 2.7.11.30]
- FASLG (144224910): tumor necrosis factor ligand superfamily member 6 [K04389]
- GADD45G (144227652): growth arrest and DNA-damage-inducible protein [K04402]
- GADD45B (144228684): growth arrest and DNA-damage-inducible protein [K04402]
- GADD45A (144241745): growth arrest and DNA-damage-inducible protein [K04402]
- STK4 (144232440): serine/threonine kinase 4 [K04411]
- MAPK9 (144216810): mitogen-activated protein kinase 8/9/10 (c-Jun N-terminal kinase) [K04440; EC 2.7.11.24]
- MAPK8 (144217028): mitogen-activated protein kinase 8/9/10 (c-Jun N-terminal kinase) [K04440; EC 2.7.11.24]
- MAPK10 (144232328): mitogen-activated protein kinase 8/9/10 (c-Jun N-terminal kinase) [K04440; EC 2.7.11.24]
- MAPK13 (144224078): p38 MAP kinase [K04441; EC 2.7.11.24]
- MAPK14 (144224079): p38 MAP kinase [K04441; EC 2.7.11.24]
- MAPK11 (144226432): p38 MAP kinase [K04441; EC 2.7.11.24]
- MAPK12 (144226613): p38 MAP kinase [K04441; EC 2.7.11.24]
- AKT3 (144229726): RAC serine/threonine-protein kinase [K04456; EC 2.7.11.1]
- AKT2 (144239761): RAC serine/threonine-protein kinase [K04456; EC 2.7.11.1]
- AKT1 (144241842): RAC serine/threonine-protein kinase [K04456; EC 2.7.11.1]
- CHUK (144243624): inhibitor of nuclear factor kappa-B kinase subunit alpha [K04467; EC 2.7.11.10]
- NLK (144219641): nemo like kinase [K04468; EC 2.7.11.24]
- EP300 (144226488): E1A/CREB-binding protein [K04498; EC 2.3.1.48]
- CREBBP (144230418): E1A/CREB-binding protein [K04498; EC 2.3.1.48]
- SMAD4 (144242617): mothers against decapentaplegic homolog 4 [K04501]
- CCND1 (144233558): G1/S-specific cyclin-D1 [K04503]
- INS (144223279): insulin [K04526]
- INSR (144216372): insulin receptor [K04527; EC 2.7.10.1]
- SOD2 (144224234): superoxide dismutase, Fe-Mn family [K04564; EC 1.15.1.1]
- TGFBR1 (144225018): TGF-beta receptor type-1 [K04674; EC 2.7.11.30]
- CDKN2B (144233975): cyclin-dependent kinase inhibitor 2B [K04685]
- STAT3 (144244005): signal transducer and activator of transcription 3 [K04692]
- TNFSF10 (144231222): tumor necrosis factor ligand superfamily member 10 [K04721]
- ATM (144242478): serine-protein kinase ATM [K04728; EC 2.7.11.1]
- IL7R (144228354): interleukin 7 receptor [K05072]
- IGF1R (144230199): insulin-like growth factor 1 receptor [K05087; EC 2.7.10.1]
- IL6 (144226285): interleukin 6 [K05405]
- IL10 (144240713): interleukin 10 [K05443]
- IGF1 (144238373): insulin-like growth factor 1 [K05459]
- CCNB1 (144239489): G2/mitotic-specific cyclin-B1 [K05868]
- PDPK1 (144230437): 3-phosphoinositide dependent protein kinase-1 [K06276; EC 2.7.11.1]
- CDKN2D (144234686): cyclin-dependent kinase inhibitor 2D [K06623]
- CDKN1B (144225278): cyclin-dependent kinase inhibitor 1B [K06624]
- CDKN1A (144224071): cyclin-dependent kinase inhibitor 1A [K06625]
- PLK1 (144228598): polo-like kinase 1 [K06631; EC 2.7.11.21]
- MDM2 (144240788): E3 ubiquitin-protein ligase Mdm2 [K06643; EC 2.3.2.27]
- 144244193: E3 ubiquitin-protein ligase Mdm2 [K06643; EC 2.3.2.27]
- SLC2A4 (144217122): MFS transporter, SP family, solute carrier family 2 (facilitated glucose transporter), member 4 [K07191]
- PRKAA2 (144228845): 5'-AMP-activated protein kinase, catalytic alpha subunit [K07198; EC 2.7.11.31]
- PRKAA1 (144231065): 5'-AMP-activated protein kinase, catalytic alpha subunit [K07198; EC 2.7.11.31]
- PRKAB1 (144233189): 5'-AMP-activated protein kinase, regulatory beta subunit [K07199]
- PRKAB2 (144236832): 5'-AMP-activated protein kinase, regulatory beta subunit [K07199]
- PRKAG3 (144218629): 5'-AMP-activated protein kinase, regulatory gamma subunit [K07200]
- PRKAG1 (144222724): 5'-AMP-activated protein kinase, regulatory gamma subunit [K07200]
- PRKAG2 (144229527): 5'-AMP-activated protein kinase, regulatory gamma subunit [K07200]
- FOXO1 (144222110): forkhead box protein O1 [K07201]
- IKBKB (144239110): inhibitor of nuclear factor kappa-B kinase subunit beta [K07209; EC 2.7.11.10]
- STK11 (144228751): serine/threonine-protein kinase 11 [K07298; EC 2.7.11.1]
- KRAS (144240285): GTPase KRas [K07827]
- NRAS (144233955): GTPase NRas [K07828]
- ATG12 (144216827): ubiquitin-like protein ATG12 [K08336]
- GABARAPL1 (144216599): GABA(A) receptor-associated protein [K08341]
- GABARAP (144217306): GABA(A) receptor-associated protein [K08341]
- GABARAPL2 (144223338): GABA(A) receptor-associated protein [K08341]
- ARAF (144230566): A-Raf proto-oncogene serine/threonine-protein kinase [K08845; EC 2.7.11.1]
- PLK2 (144221086): polo-like kinase 2 [K08861; EC 2.7.11.21]
- PLK3 (144221556): polo-like kinase 3 [K08862; EC 2.7.11.21]
- PLK4 (144232124): polo-like kinase 4 [K08863; EC 2.7.11.21]
- FOXG1 (144238819): forkhead box protein G [K09385]
- FOXO3 (144244603): forkhead box protein O3 [K09408]
- CCND2 (144227519): G1/S-specific cyclin-D2 [K10151]
- FBXO32 (144231840): F-box protein 25/32 [K10305]
- FBXO25 (144237946): F-box protein 25/32 [K10305]
- RAG1 (144242538): V(D)J recombination-activating protein 1 [K10628; EC 2.3.2.27]
- RAG2 (144242539): recombination-activating protein 2 [K10988]
- SETD7 (144224859): [histone H3]-lysine4 N-methyltransferase [K11431; EC 2.1.1.364]
- PRMT1 (144217491): type I protein arginine methyltransferase [K11434; EC 2.1.1.319]
- USP7 (144239206): ubiquitin carboxyl-terminal hydrolase 7 [K11838; EC 3.4.19.12]
- FOXO4 (144230817): forkhead box protein O4 [K12358]
- SGK1 (144241436): serum/glucocorticoid-regulated kinase 1 [K13302; EC 2.7.11.1]
- SGK2 (144243693): serum/glucocorticoid-regulated kinase 2 [K13303; EC 2.7.11.1]
- SGK3 (144221318): serum/glucocorticoid-regulated kinase 3 [K13304; EC 2.7.11.1]
- TGFB1 (144239726): transforming growth factor beta-1 [K13375]
- TGFB2 (144227769): transforming growth factor beta-2 [K13376]
- TGFB3 (144220503): transforming growth factor beta-3 [K13377]
- HOMER1 (144228088): homer [K15010]
- HOMER2 (144240035): homer [K15010]
- HOMER3 (144242365): homer [K15010]
- BNIP3 (144230673): BCL2/adenovirus E1B 19 kDa protein-interacting protein 3 [K15464]
- IRS1 (144218611): insulin receptor substrate 1 [K16172]
- BCL2L11 (144239379): Bcl-2-like protein 11 [K16341]
- 144227215: insulin receptor substrate 3 [K17445]
- IRS4 (144239537): insulin receptor substrate 4 [K17446]
- FOXO6 (144221507): forkhead box protein O6 [K17847]
- AGAP2 (144226221): Arf-GAP with GTPase, ANK repeat and PH domain-containing protein 2 [K17848]
- CCNB2 (144216072): G2/mitotic-specific cyclin-B2 [K21770]
- CCNB3 (144222542): G2/mitotic-specific cyclin-B3 [K21771]
- SMAD3 (144217207): mothers against decapentaplegic homolog 3 [K23605]
- DEPP1 (144244917): protein DEPP1 [K27679]
